# Chromatin organisation > nucleosome remodeling > CHD chromatin remodeling activities

Organism: Magnolia biondii
Source: MapMan bin assignment (PLAZA 5.0)

Chromatin organisation > nucleosome remodeling > CHD chromatin remodeling activities > CHD1-type chromatin remodeling factor (CHR5) (1):
- MBI13_g29528_MAGBIO

Chromatin organisation > nucleosome remodeling > CHD chromatin remodeling activities > CHD3-type chromatin remodeling factor (PKL/PKR) (1):
- MBI18_g05699_MAGBIO

Identifier: 12.4.7
Parent bin: Chromatin organisation > nucleosome remodeling
Child terms with annotated genes: Chromatin organisation > nucleosome remodeling > CHD chromatin remodeling activities > CHD1-type chromatin remodeling factor (CHR5) (1); Chromatin organisation > nucleosome remodeling > CHD chromatin remodeling activities > CHD3-type chromatin remodeling factor (PKL/PKR) (1)
